Glycerolipid metabolism in unclassified Ruminococcaceae (metagenomic species pangenome msp_1216)
Subsystem of Gut microbiome atlas model msp_1216, a genome-scale metabolic model of unclassified Ruminococcaceae (metagenomic species pangenome msp_1216). It holds 8 reactions.
The model file names no subsystems; reactions are grouped by the subsystem or pathway that their identifiers have in BiGG, VMH, KEGG or MetaCyc, so a group may be only a fragment of its pathway.

1. Glycerol:NAD+ oxidoreductase, EC 1.1.1.1, 1.1.1.2, 1.1.1.21, 1.1.1.72
   NADH + H+ + D-Glyceraldehyde → NAD + Glycerol  (cytosol)

2. ATP:glycerol 3-phosphotransferase, EC 2.7.1.30
   ATP + Glycerol → ADP + Glycerol-3-phosphate  (cytosol)

3. acyl-CoA:sn-glycerol-3-phosphate 1-O-acyltransferase, EC 2.3.1.15
   Glycerol-3-phosphate + Acyl-CoA → CoA + 1-Acyl-sn-glycerol 3-phosphate  (cytosol)

4. 1-acylglycerol-3-phosphate O-acyltransferase, EC 2.3.1.51
   1-Acyl-sn-glycerol 3-phosphate + Acyl-CoA → CoA + 1,2-diacyl-sn-glycerol 3-phosphate  (cytosol)

5. Glycerol:NADP+ oxidoreductase, EC 1.1.1.1, 1.1.1.2, 1.1.1.21, 1.1.1.72
   NADPH + H+ + D-Glyceraldehyde → NADP + Glycerol  (cytosol)

6. Glycerol-ester acylhydrolase, EC 3.1.1.23, 3.1.1.79
   H2O + Glyceride → Carboxylic acid + H+ + Glycerol  (cytosol)

7. UDP-sulfoquinovose:diacylglycerol alpha-D-sulfoquinovosyltransferase, EC 2.4.1.-
   UDP-6-sulfoquinovose + 1,2-Diacyl-sn-glycerol ⇌ UDP + SQDG  (cytosol)

8. Digalactosyl-diacylglycerol galactohydrolase, EC 3.2.1.22
   H2O + DGDG → Galactose + MGDG  (cytosol)